TRNA-queuosine biosynthesis in Magnetospirillum molischianum DSM 120

Class: tRNA modification. Proteins placed by automatic annotation (unreviewed entries).

Member: preQ1 synthase (EC 1.7.1.13). Genes: queF (PHAMO_210139, H8FQJ0)
  7-aminomethyl-7-carbaguanine + 2 NADP(+) = 7-cyano-7-carbaguanine + 2 NADPH + 3 H(+) [RHEA:13409]
Member: tRNA-guanosine(34) preQ1 transglycosylase (EC 2.4.2.29). Genes: tgt (PHAMO_30012, H8FU18)
  7-aminomethyl-7-carbaguanine + guanosine(34) in tRNA = 7-aminomethyl-7-carbaguanosine(34) in tRNA + guanine [RHEA:24104]
Member: S-adenosylmethionine:tRNA ribosyltransferase-isomerase (EC 2.4.99.17). Genes: queA (PHAMO_30013, H8FU19)
  7-aminomethyl-7-carbaguanosine(34) in tRNA + S-adenosyl-L-methionine = epoxyqueuosine(34) in tRNA + adenine + L-methionine + 2 H(+) [RHEA:32155]
